3-deoxy-D-manno-octulosonate biosynthesis in Gluconacetobacter takamatsuzukensis

Class: Carbohydrate biosynthesis. Proteins placed by automatic annotation (unreviewed entries).

Sub-pathway: 3-deoxy-D-manno-octulosonate from D-ribulose 5-phosphate
Step 2 of 3: 3-deoxy-8-phosphooctulonate synthase (EC 2.5.1.55). Genes: kdsA (HLH27_04705, A0A7W4KCB6)
  D-arabinose 5-phosphate + phosphoenolpyruvate + H2O = 3-deoxy-alpha-D-manno-2-octulosonate-8-phosphate + phosphate [RHEA:14053]
